Organism: Rhodohalobacter mucosus. Proteins placed by automatic annotation (unreviewed entries).

Member: long-chain-acyl-CoA dehydrogenase (EC 1.3.8.8); medium-chain acyl-CoA dehydrogenase (EC 1.3.8.7). Genes: DDZ15_14555 (A0A316TL52)
  a long-chain 2,3-saturated fatty acyl-CoA + oxidized [electron-transfer flavoprotein] + H(+) = a long-chain (2E)-enoyl-CoA + reduced [electron-transfer flavoprotein] [RHEA:17721]
  a medium-chain 2,3-saturated fatty acyl-CoA + oxidized [electron-transfer flavoprotein] + H(+) = a medium-chain (2E)-enoyl-CoA + reduced [electron-transfer flavoprotein] [RHEA:14477]
Member: 3-hydroxyacyl-CoA dehydrogenase (EC 1.1.1.35). Genes: DDZ15_02200 (A0A316TYJ0), DDZ15_08815 (A0A316U1F1)
  a (3S)-3-hydroxyacyl-CoA + NAD(+) = a 3-oxoacyl-CoA + NADH + H(+) [RHEA:22432]

Pathway: fatty acid beta-oxidation (lipid metabolism) in Rhodohalobacter mucosus.
